Organism: Lentibacillus persicus. Proteins placed by automatic annotation (unreviewed entries).

Sub-pathway: menaquinol from 1,4-dihydroxy-2-naphthoate
Step 1 of 2: 1,4-dihydroxy-2-naphthoate polyprenyltransferase (EC 2.5.1.74). Genes: menA (SAMN05216238_10625, A0A1I1WET1)
  an all-trans-polyprenyl diphosphate + 1,4-dihydroxy-2-naphthoate + H(+) = a 2-demethylmenaquinol + CO2 + diphosphate [RHEA:26478]
Step 2 of 2: demethylmenaquinone methyltransferase (EC 2.1.1.163). Genes: menG (SAMN05216238_11710, A0A1I2ANX0)
  a 2-demethylmenaquinol + S-adenosyl-L-methionine = a menaquinol + S-adenosyl-L-homocysteine + H(+) [RHEA:42640]

Not placed at a step:
Member: o-succinylbenzoate synthase (EC 4.2.1.113). Genes: menC (SAMN05216238_107187, A0A1I1XB05)
  (1R,6R)-6-hydroxy-2-succinyl-cyclohexa-2,4-diene-1-carboxylate = 2-succinylbenzoate + H2O [RHEA:10196]
Member: o-succinylbenzoate--CoA ligase (EC 6.2.1.26). Genes: menE (SAMN05216238_10620, A0A1I1WEP7)
  2-succinylbenzoate + ATP + CoA = 2-succinylbenzoyl-CoA + AMP + diphosphate [RHEA:17009]
Member: isochorismate synthase (EC 5.4.4.2). Genes: menF (SAMN05216238_10624, A0A1I1WF38)
  chorismate = isochorismate [RHEA:18985]
Member: 2-succinyl-5-enolpyruvyl-6-hydroxy-3-cyclohexene-1-carboxylic-acid synthase (EC 2.2.1.9). Genes: menD (SAMN05216238_10623, A0A1I1WF57)
  isochorismate + 2-oxoglutarate + H(+) = 5-enolpyruvoyl-6-hydroxy-2-succinyl-cyclohex-3-ene-1-carboxylate + CO2 [RHEA:25593]
Member: 2-succinyl-6-hydroxy-2,4-cyclohexadiene-1-carboxylate synthase (EC 4.2.99.20). Genes: menH (SAMN05216238_10622, A0A1I1WEI7)
  5-enolpyruvoyl-6-hydroxy-2-succinyl-cyclohex-3-ene-1-carboxylate = (1R,6R)-6-hydroxy-2-succinyl-cyclohexa-2,4-diene-1-carboxylate + pyruvate [RHEA:25597]
Member: 1,4-dihydroxy-2-naphthoyl-CoA synthase (EC 4.1.3.36). Genes: menB (SAMN05216238_10621, A0A1I1WER7)
  2-succinylbenzoyl-CoA + H(+) = 1,4-dihydroxy-2-naphthoyl-CoA + H2O [RHEA:26562]
Other members. Genes: SAMN05216238_106150 (A0A1I1WL45)

Pathway: menaquinone biosynthesis (quinol/quinone metabolism) in Lentibacillus persicus.
